Escherichia coli 2 HS-C

Carbohydrate-active enzymes of this genome, by CAZy family (locus or protein name [GenBank protein]).
Taxonomy ID: 562
Lineage: cellular organisms; Bacteria; Pseudomonadati; Pseudomonadota; Gammaproteobacteria; Enterobacterales; Enterobacteriaceae; Escherichia
Glycoside Hydrolases (GH) in 43 proteins; GlycosylTransferases (GT) in 39 proteins; Polysaccharide Lyases (PL) in 2 proteins; Carbohydrate Esterases (CE) in 7 proteins; Carbohydrate-Binding Modules (CBM) in 9 proteins

GH1
  E4F32_04160 [QBR14730.1]
  E4F32_05120 [QBR14899.1]
  E4F32_11300 [QBR16001.1]
GH2
  E4F32_03225 (EbgA) [QBR14566.1]
  E4F32_10750 (UidA) [QBR15911.1]
  E4F32_16900 [QBR17005.1]
GH3
  E4F32_13165 (NagZ) [QBR16329.1]
  E4F32_08080 (BglX) [QBR15440.1]
GH4
  E4F32_19945 (MelA) [QBR17535.1]
  E4F32_10130 [QBR15799.1]
GH8
  E4F32_00940 (BcsZ) [QBR14133.1]
GH13
  E4F32_00700 (MalS) [QBR14089.1]
  E4F32_09135 (AmyA) [QBR15616.1]
  E4F32_19290 (TreC) [QBR17414.1]
  E4F32_12190 [QBR16157.1]
GH23
  E4F32_06040 (MltF) [QBR15060.1]
  E4F32_03845 (MltC) [QBR17921.1]
  E4F32_12835 (EmtA) [QBR16267.1]
  E4F32_18580 (SltY) [QBR17296.1]
GH23+CBM50+CBM50
  E4F32_17465 (MltD) [QBR17093.1]
GH24
  E4F32_11110 [QBR15974.1]
GH25
  E4F32_08230 [QBR15468.1]
GH31
  E4F32_00230 (YicI) [QBR14008.1]
GH37
  E4F32_01000 (TreF) [QBR14145.1]
  E4F32_12815 [QBR16263.1]
GH38
  E4F32_15065 (fragment) [QBR16685.1]
GH63
  E4F32_03205 [QBR14562.1]
GH73
  E4F32_13295 (FlgJ) [QBR16355.1]
GH77
  E4F32_01520 (MalQ) [QBR14244.1]
GH102
  E4F32_04630 (MltA) [QBR14808.1]
GH103
  E4F32_05195 [QBR14914.1]
GH104
  E4F32_05600 [QBR14982.1]
GH186
  E4F32_13455 (MdoG) [QBR17998.1]
  E4F32_11830 [QBR16095.1]
GHnc
  E4F32_00705 [QBR14090.1]
  E4F32_22295 [QBR18094.1]
  E4F32_22415 [QBR18114.1]
  E4F32_13215 (YceG) [QBR16339.1]
GT1
  E4F32_22905 (IroB) [QBR18188.1]
GT2
  E4F32_00420 (WaaH) [QBR14042.1]
  E4F32_00385 [QBR14035.1]
  E4F32_00930 (BcsA) [QBR14131.1]
  E4F32_08475 [QBR15510.1]
  E4F32_13450 (MdoH) [QBR16386.1]
  E4F32_07480 (ArnC) [QBR15329.1]
  E4F32_16820 [QBR16991.1]
  E4F32_13570 (PgaC) [QBR16408.1]
  E4F32_08460 [QBR15507.1]
GT4
  E4F32_00355 [QBR14029.1]
  E4F32_08565 [QBR15524.1]
  E4F32_08570 [QBR15525.1]
GT4+GT4
  E4F32_08560 (WbdA) [QBR15523.1]
GT5
  E4F32_01450 (GlgA) [QBR14232.1]
GT8
  E4F32_00380 [QBR14034.1]
  E4F32_00365 (WaaO) [QBR14031.1]
  E4F32_00370 [QBR14032.1]
GT9
  E4F32_00395 (RfaC) [QBR14037.1]
  E4F32_00400 (RfaF) [QBR14038.1]
  E4F32_00350 (RfaQ) [QBR14028.1]
GT19
  E4F32_17625 (LpxB) [QBR17116.1]
GT20
  E4F32_09295 (OtsA) [QBR15644.1]
GT26
  E4F32_21620 (RffM) [QBR17828.1]
GT28
  E4F32_18080 (MurG) [QBR17204.1]
GT30
  E4F32_00345 [QBR14027.1]
GT35
  E4F32_01455 [QBR14233.1]
  E4F32_01515 (MalP) [QBR14243.1]
GT51
  E4F32_02545 (MtgA) [QBR14439.1]
  E4F32_06235 (PbpC) [QBR15098.1]
  E4F32_01620 (MrcA) [QBR14264.1]
  E4F32_17795 (MrcB) [QBR17149.1]
GT56
  E4F32_21630 (RffT) [QBR17830.1]
GT83
  E4F32_07465 (ArnT) [QBR15326.1]
GT119
  E4F32_15540 (MrdB) [QBR16757.1]
  E4F32_18085 (FtsW) [QBR17205.1]
GT120
  E4F32_21625 (WzyE) [QBR17829.1]
GT121
  E4F32_00390 [QBR14036.1]
GTnc
  E4F32_08465 [QBR15508.1]
PL9
  E4F32_17145 [QBR17041.1]
PL22
  E4F32_17165 [QBR17045.1]
CE4+GH153
  E4F32_13565 (PgaB) [QBR16407.1]
CE8
  E4F32_14855 [QBR16650.1]
CE9
  E4F32_02915 (NagA) [QBR14508.1]
  E4F32_15375 (NagA) [QBR16734.1]
CE11
  E4F32_18050 (LpxC) [QBR17198.1]
CEnc
  E4F32_10135 (ChbG) [QBR15800.1]
  E4F32_18970 [QBR17364.1]
CBM5+CBM5+CBM5+CBM5+CBM5+GH18
  E4F32_01920 (ChiA) [QBR14322.1]
CBM34+GH13
  E4F32_16630 (MalZ) [QBR16959.1]
CBM48+GH13
  E4F32_01440 (GlgX) [QBR14230.1]
  E4F32_01435 (GlgB) [QBR14229.1]
CBM50
  E4F32_05370 (KbP) [QBR14944.1]
  E4F32_04985 (NlpD) [QBR14873.1]
  E4F32_04310 [QBR14757.1]
  E4F32_09490 (MepM) [QBR15681.1]